Organism: Nocardiopsis sinuspersici. Proteins placed by automatic annotation (unreviewed entries).

Member: maltokinase (EC 2.7.1.175). Genes: NOSIN_01315 (A0A1V3BWS9)
  D-maltose + ATP = alpha-maltose 1-phosphate + ADP + H(+) [RHEA:31915]
Other members. Genes: glgB (NOSIN_01310, A0A1V3C8U0)

Pathway: glycogen biosynthesis (glycan biosynthesis) in Nocardiopsis sinuspersici.
